Organism: Aquilegia coerulea
Source: AcoeruleaCyc enzyme list, placed on PMN pathways by enzyme name (computationally predicted pathway/genome database)

Reactions in order:
1. α-amyrin + NADPH + dioxygen + H+ => uvaol + NADP+ + H2O (EC 1.14.13)
   enzyme: beta-amyrin 28-monooxygenase, encoded by Aqcoe5G408000, Aqcoe5G408600, Aqcoe2G346900, Aqcoe5G409600, Aqcoe2G347000, Aqcoe5G409500, Aqcoe5G408700, Aqcoe5G409900, Aqcoe6G248100, Aqcoe6G110300, Aqcoe6G110000, Aqcoe4G068600, Aqcoe4G213300, Aqcoe4G218400, Aqcoe4G219300, Aqcoe4G226700, Aqcoe4G215000, Aqcoe4G163000, Aqcoe4G232700, Aqcoe3G308200, Aqcoe7G244000, Aqcoe7G249500, Aqcoe1G277700, Aqcoe1G277800, Aqcoe1G278400
2. uvaol + NADPH + dioxygen + H+ => ursolic aldehyde + NADP+ + 2 H2O (EC 1.14.19)
   enzyme: beta-amyrin 28-monooxygenase, encoded by Aqcoe5G408000, Aqcoe5G408600, Aqcoe2G346900, Aqcoe5G409600, Aqcoe2G347000, Aqcoe5G409500, Aqcoe5G408700, Aqcoe5G409900, Aqcoe6G248100, Aqcoe6G110300, Aqcoe6G110000, Aqcoe4G068600, Aqcoe4G213300, Aqcoe4G218400, Aqcoe4G219300, Aqcoe4G226700, Aqcoe4G215000, Aqcoe4G163000, Aqcoe4G232700, Aqcoe3G308200, Aqcoe7G244000, Aqcoe7G249500, Aqcoe1G277700, Aqcoe1G277800, Aqcoe1G278400
3. ursolic aldehyde + NADPH + dioxygen + H+ => ursolate + NADP+ + H2O (EC 1.14.13)
   enzyme: beta-amyrin 28-monooxygenase, encoded by Aqcoe5G408000, Aqcoe5G408600, Aqcoe2G346900, Aqcoe5G409600, Aqcoe2G347000, Aqcoe5G409500, Aqcoe5G408700, Aqcoe5G409900, Aqcoe6G248100, Aqcoe6G110300, Aqcoe6G110000, Aqcoe4G068600, Aqcoe4G213300, Aqcoe4G218400, Aqcoe4G219300, Aqcoe4G226700, Aqcoe4G215000, Aqcoe4G163000, Aqcoe4G232700, Aqcoe3G308200, Aqcoe7G244000, Aqcoe7G249500, Aqcoe1G277700, Aqcoe1G277800, Aqcoe1G278400

Genes (25): Aqcoe5G408000, Aqcoe5G408600, Aqcoe2G346900, Aqcoe5G409600, Aqcoe2G347000, Aqcoe5G409500, Aqcoe5G408700, Aqcoe5G409900, Aqcoe6G248100, Aqcoe6G110300, Aqcoe6G110000, Aqcoe4G068600, Aqcoe4G213300, Aqcoe4G218400, Aqcoe4G219300, Aqcoe4G226700, Aqcoe4G215000, Aqcoe4G163000, Aqcoe4G232700, Aqcoe3G308200, Aqcoe7G244000, Aqcoe7G249500, Aqcoe1G277700, Aqcoe1G277800, Aqcoe1G278400

Pathway name: ursolate biosynthesis

Identifier: PWY-7068
Pathway class: Triterpenoid Biosynthesis
Linked pathways: α-amyrin -> α-amyrin biosynthesis
Evidence in the reference record: computational

Summary (from the reference record of this pathway):
Ursolate is a pentacyclic triterpenoic acid that occurs naturally in many plants. As many other triterpenoids ursolate (ursolic acid) has been reported to exhibit a variety of pharmacological effects such as antibacterial and cytotoxic activity [PMID 18835348], preventing and treatment of various cancers [PMID 22427843] [PMID 22549898], anti-human immunodeficiency virus (HIV) activities [PMID 19520182] and is considered as potential anti-Alzheimer's disease therapeutic [PMID 22430119]. The cyclization of 2,3-oxidosqualene to form α-amyrin in this pathway is catalyzed by a oxidosqualene cyclase (α-amyrin synthase) (see epoxysqualene biosynthesis). A microsomal cytochrome P450-dependent oxidase (CYP716A12) catalyzes a series of oxidation reactions at C-28 of the α-amyrin backbone which results in the formation of ursolate through the intermediates uvaol and probably ursolic aldehyde. The multifunctional α-amyrin 28-oxidase (CYP716A12) was not only able to carry out the three sequential oxidation steps from α-amyrin towards ursolate but was also found to catalyze the three-step-oxidation of both lupeol to form betulinate (acting as lupeol 28-oxidase, see betulinate biosynthesis) and β-amyrin to biosynthesize oleanolate (acting as β-amyrin 28-oxidase, see oleanolate biosynthesis) [PMID 22039103]. Besides the multifunctional Medicago lupeol 28-oxidase another cytochrome P450-dependent oxidase (CYP716A15) has been identified in Vitis vinifera through coexpression analysis and shown to catalyze the same series of oxidations on C-28 of the α-amyrin core structure to form ursolate [PMID 22039103]. Such multifunctional cytochrome P450's functionalizing substrate backbones with a series of oxidative steps have also been reported in the formation of another triterpenoid, i.e. glycyrrhetinate (see glycyrrhetinate biosynthesis) where β-amyrin 11-oxidase (CYP88D6) and 11-oxo-β-amyrin 30-oxidase (CYP72A154) have been shown to carry out a sequential two (on C-11) and three-step substrate oxidation (on C-30), respectively [PMID 18779566] [PMID 22128119].
